Organism: Salegentibacter salinarum. Proteins placed by automatic annotation (unreviewed entries).

Member: tRNA-guanosine(34) preQ1 transglycosylase (EC 2.4.2.29). Genes: tgt (APR41_18420, A0A2N0TSY2)
  7-aminomethyl-7-carbaguanine + guanosine(34) in tRNA = 7-aminomethyl-7-carbaguanosine(34) in tRNA + guanine [RHEA:24104]
Member: S-adenosylmethionine:tRNA ribosyltransferase-isomerase (EC 2.4.99.17). Genes: queA (APR41_10880, A0A2N0TME7)
  7-aminomethyl-7-carbaguanosine(34) in tRNA + S-adenosyl-L-methionine = epoxyqueuosine(34) in tRNA + adenine + L-methionine + 2 H(+) [RHEA:32155]
Member: epoxyqueuosine reductase (EC 1.17.99.6). Genes: queG (APR41_04665, A0A2N0TRY7)
  epoxyqueuosine(34) in tRNA + AH2 = queuosine(34) in tRNA + A + H2O [RHEA:32159]

Pathway: tRNA-queuosine biosynthesis (trna modification) in Salegentibacter salinarum.
